A KEGG organism pathway
Organism: Acidiphilium cryptum (Prokaryotes > Bacteria > Alphaproteobacteria > Acidiphilium)
Projected from a reference pathway through KEGG orthologs, so not all of it need apply to this organism.

Genes:
  Acry_2765: DNA polymerase III, epsilon subunit [K02342; EC 2.7.7.7]
  Acry_2396: DNA polymerase III, alpha subunit [K02337; EC 2.7.7.7]
  Acry_2000: DNA polymerase III, subunits gamma and tau [K02343; EC 2.7.7.7]
  Acry_0971: DNA polymerase III, delta prime subunit [K02341; EC 2.7.7.7]
  Acry_2048: DNA polymerase III, delta subunit [K02340; EC 2.7.7.7]
  Acry_2411: DNA polymerase III chi subunit, HolC [K02339; EC 2.7.7.7]
  Acry_1437: DNA polymerase III, beta subunit [K02338; EC 2.7.7.7]
  Acry_2873: primary replicative DNA helicase [K02314; EC 5.6.2.3]
  Acry_0861: DNA primase [K02316; EC 2.7.7.101]
  Acry_2038: single-strand binding protein [K03111]
  Acry_1653: RNase HI [K03469; EC 3.1.26.4]
  Acry_3437: hypothetical protein [K03469; EC 3.1.26.4]
  Acry_0639: RNase HII [K03470; EC 3.1.26.4]
  Acry_1504: DNA polymerase I [K02335; EC 2.7.7.7]
  Acry_0757: DNA ligase, NAD-dependent [K01972; EC 6.5.1.2]

Name of this pathway: DNA replication - Acidiphilium cryptum
KEGG pathway acr03030
Class: Genetic Information Processing > Replication and repair
